5-phospho-alpha-D-ribose 1-diphosphate biosynthesis in Bradyrhizobium oligotrophicum S58

Class: Metabolic intermediate biosynthesis. Proteins placed by automatic annotation (unreviewed entries).

Sub-pathway: 5-phospho-alpha-D-ribose 1-diphosphate from D-ribose 5-phosphate (route I)
Step 1 of 1: ribose-phosphate diphosphokinase (EC 2.7.6.1). Genes: prs (S58_61910, M5A070)
  D-ribose 5-phosphate + ATP = 5-phospho-alpha-D-ribose 1-diphosphate + AMP + H(+) [RHEA:15609]

Sub-pathway: 5-phospho-alpha-D-ribose 1-diphosphate from D-ribose 5-phosphate (route II)
Step 3 of 3: ribose 1,5-bisphosphate phosphokinase (EC 2.7.4.23). Genes: phnN (S58_23480, M4Z531)
  alpha-D-ribose 1,5-bisphosphate + ATP = 5-phospho-alpha-D-ribose 1-diphosphate + ADP [RHEA:20109]
